Pathway: C5-Branched dibasic acid metabolism - Chlorella variabilis
KEGG pathway cvr00660
Organism: Chlorella variabilis (Eukaryotes > Plants > Green algae > Trebouxiophyceae)
Genes are placed on KEGG's reference pathway by orthology. The organism may not use every step.
Class: Metabolism > Carbohydrate metabolism

## Reactions
* (R)-2-Methylmalate <=> 2-Methylmaleate. (R)-2-Methylmalate <=> 2-Methylmaleate + H2O (R03896, EC 4.2.1.35). Catalysed by 3-isopropylmalate/(R)-2-methylmalate dehydratase large subunit: CHLNCDRAFT_30204; 3-isopropylmalate/(R)-2-methylmalate dehydratase small subunit: CHLNCDRAFT_12715.
* 2-Methylmaleate <=> D-erythro-3-Methylmalate. 2-Methylmaleate + H2O <=> D-erythro-3-Methylmalate (R03898, EC 4.2.1.35). Catalysed by 3-isopropylmalate/(R)-2-methylmalate dehydratase large subunit: CHLNCDRAFT_30204; 3-isopropylmalate/(R)-2-methylmalate dehydratase small subunit: CHLNCDRAFT_12715.
* Pyruvate => (S)-2-Acetolactate. (S)-2-Acetolactate + CO2 <=> 2 Pyruvate (R00226, EC 2.2.1.6). Catalysed by acetolactate synthase I/II/III large subunit: CHLNCDRAFT_33230; acetolactate synthase I/III small subunit: CHLNCDRAFT_29593.
